One subsystem of AGORA2 Escherichia coli ERR2221112, a genome-scale metabolic model of Escherichia coli ERR2221112, version 2.01: 20 reactions and 16 genes.

1. Amylomaltase (maltotriose), EC 2.4.1.25
   Maltose + maltotriose → D-glucose + Maltotetraose  (cytosol)
   Genes: ERR2221112.contigs.RAST.CDS.2495

2. Maltose phosphorylase, EC 2.4.1.8
   Maltose + phosphate ⇌ beta D-Glucose 1-phosphate + D-glucose  (cytosol)
   Genes: ERR2221112.contigs.RAST.CDS.2074 and ERR2221112.contigs.RAST.CDS.2074

3. alpha,alpha-Trehalose:orthophosphate beta-D-glucosyltransferase, EC 2.4.1.64
   phosphate + Trehalose ⇌ beta D-Glucose 1-phosphate + D-glucose  (cytosol)
   Genes: ERR2221112.contigs.RAST.CDS.2074 and ERR2221112.contigs.RAST.CDS.2074

4. Amylomaltase (maltotetraose), EC 2.4.1.25
   Maltose + Maltotetraose → D-glucose + maltopentaose  (cytosol)
   Genes: ERR2221112.contigs.RAST.CDS.2495

5. Amylomaltase (maltopentaose), EC 2.4.1.25
   Maltose + maltopentaose → D-glucose + Maltohexaose  (cytosol)
   Genes: ERR2221112.contigs.RAST.CDS.2495

6. Amylomaltase (maltohexaose), EC 2.4.1.25
   Maltose + Maltohexaose → D-glucose + maltoheptaose  (cytosol)
   Genes: ERR2221112.contigs.RAST.CDS.2495

7. Maltodextrin phosphorylase (maltoheptaose), EC 2.4.1.1
   maltoheptaose + phosphate ⇌ D-Glucose 1-phosphate + Maltohexaose  (cytosol)
   Genes: ERR2221112.contigs.RAST.CDS.2494

8. Maltodextrin phosphorylase (maltopentaose), EC 2.4.1.1
   maltopentaose + phosphate ⇌ D-Glucose 1-phosphate + Maltotetraose  (cytosol)
   Genes: ERR2221112.contigs.RAST.CDS.2494

9. Maltodextrin phosphorylase (maltohexaose), EC 2.4.1.1
   Maltohexaose + phosphate ⇌ D-Glucose 1-phosphate + maltopentaose  (cytosol)
   Genes: ERR2221112.contigs.RAST.CDS.2494

10. 1,4-beta-D-Glucan glucohydrolase, reversible, EC 3.2.1.21
   cellobiose + H2O ⇌ 2 beta D-glucose  (cytosol)
   Genes: ERR2221112.contigs.RAST.CDS.4334

11. glycogen synthase (ADPGlc), EC 2.4.1.21
   ADP alpha-D-glucoside(2-) → ADP + Glycogen + H+  (cytosol)
   Genes: ERR2221112.contigs.RAST.CDS.2480

12. glycogen phosphorylase
   Glycogen + phosphate → D-Glucose 1-phosphate  (cytosol)
   Genes: ERR2221112.contigs.RAST.CDS.2494 or ERR2221112.contigs.RAST.CDS.2481

13. Alpha-Glucosidase, EC 3.2.1.20
   H2O + Maltose → 2 D-glucose  (cytosol)
   Genes: ERR2221112.contigs.RAST.CDS.1845

14. maltose-6-phosphate hydrolase, EC 3.2.1.122
   H2O + Maltose 6-phosphate → D-Glucose 6-phosphate + D-glucose  (cytosol)
   Genes: ERR2221112.contigs.RAST.CDS.4694 or ERR2221112.contigs.RAST.CDS.4693

15. alpha,alpha-trehalose-phosphate synthase (UDP-forming), EC 2.4.1.15
   D-Glucose 6-phosphate + UDPglucose → H+ + alpha,alpha-Trehalose 6-phosphate + UDP  (cytosol)
   Genes: ERR2221112.contigs.RAST.CDS.3626

16. trehalose-6-phosphate hydrolase, EC 3.2.1.93
   H2O + alpha,alpha-Trehalose 6-phosphate → D-Glucose 6-phosphate + D-glucose  (cytosol)
   Genes: ERR2221112.contigs.RAST.CDS.3992

17. trehalose-phosphatase, EC 3.1.3.12
   H2O + alpha,alpha-Trehalose 6-phosphate → phosphate + Trehalose  (cytosol)
   Genes: ERR2221112.contigs.RAST.CDS.3625

18. Alpha, Alpha-Trehalase, EC 3.2.1.28
   H2O + Trehalose → 2 D-glucose  (cytosol)
   Genes: ERR2221112.contigs.RAST.CDS.2585 or ERR2221112.contigs.RAST.CDS.18

19. maltose O-acetyltransferase, EC 2.3.1.79
   Acetyl-CoA + Maltose ⇌ Acetyl-maltose + CoA  (cytosol)
   Genes: ERR2221112.contigs.RAST.CDS.1784

20. UDPglucose Pyrophosphohydrolase, EC 3.6.1.45, 3.6.1.8, 3.6.1.9
   H2O + UDPglucose → D-Glucose 1-phosphate + 2 H+ + UMP  (cytosol)
   Genes: ERR2221112.contigs.RAST.CDS.1763

Subsystem: Starch and sucrose metabolism